Riboflavin biosynthesis in Candidatus Profftella armatura (Diaphorina cf. continua)

Class: Cofactor biosynthesis. Proteins placed by automatic annotation (unreviewed entries).

Sub-pathway: 2-hydroxy-3-oxobutyl phosphate from D-ribulose 5-phosphate
Step 1 of 1: 3,4-dihydroxy-2-butanone-4-phosphate synthase (EC 4.1.99.12). Genes: ribB (PADco_1690, A0A7R6VYV4)
  D-ribulose 5-phosphate = (2S)-2-hydroxy-3-oxobutyl phosphate + formate + H(+) [RHEA:18457]

Sub-pathway: 5-amino-6-(D-ribitylamino)uracil from GTP
Step 1 of 4: GTP cyclohydrolase II (EC 3.5.4.25). Genes: ribA (PADco_3210, A0A7R7ABU4)
  GTP + 4 H2O = 2,5-diamino-6-hydroxy-4-(5-phosphoribosylamino)-pyrimidine + formate + 2 phosphate + 3 H(+) [RHEA:23704]
Step 2 of 4: diaminohydroxyphosphoribosylaminopyrimidine deaminase (EC 3.5.4.26); 5-amino-6-(5-phosphoribosylamino)uracil reductase (EC 1.1.1.193). Genes: ribD (PADco_2600, A0A7R7ACB8)
  2,5-diamino-6-hydroxy-4-(5-phosphoribosylamino)-pyrimidine + H2O + H(+) = 5-amino-6-(5-phospho-D-ribosylamino)uracil + NH4(+) [RHEA:21868]
  5-amino-6-(5-phospho-D-ribitylamino)uracil + NADP(+) = 5-amino-6-(5-phospho-D-ribosylamino)uracil + NADPH + H(+) [RHEA:17845]

Sub-pathway: riboflavin from 2-hydroxy-3-oxobutyl phosphate and 5-amino-6-(D-ribitylamino)uracil
Step 1 of 2: 6,7-dimethyl-8-ribityllumazine synthase (EC 2.5.1.78). Genes: ribH (PADco_1700, A0A7R7AC93)
  (2S)-2-hydroxy-3-oxobutyl phosphate + 5-amino-6-(D-ribitylamino)uracil = 6,7-dimethyl-8-(1-D-ribityl)lumazine + phosphate + 2 H2O + H(+) [RHEA:26152]
